Organism: Desulfobotulus mexicanus. Proteins placed by automatic annotation (unreviewed entries).

Sub-pathway: L-ectoine from L-aspartate 4-semialdehyde
Step 1 of 3: diaminobutyrate--2-oxoglutarate transaminase (EC 2.6.1.76). Genes: ectB (FIM25_00050, A0A5Q4VGJ0)
  L-2,4-diaminobutanoate + 2-oxoglutarate = L-aspartate 4-semialdehyde + L-glutamate [RHEA:11160]
Step 2 of 3: diaminobutyrate acetyltransferase (EC 2.3.1.178). Genes: ectA (FIM25_00055, A0A5Q4VIB9)
  L-2,4-diaminobutanoate + acetyl-CoA = (2S)-4-acetamido-2-aminobutanoate + CoA + H(+) [RHEA:16901]
Step 3 of 3: ectoine synthase (EC 4.2.1.108). Genes: ectC (FIM25_00045, A0A5Q4VEB3)
  (2S)-4-acetamido-2-aminobutanoate = L-ectoine + H2O [RHEA:17281]

Pathway: ectoine biosynthesis (amine and polyamine biosynthesis) in Desulfobotulus mexicanus.
